L-arginine biosynthesis in Chthonomonas calidirosea T49

Class: Amino-acid biosynthesis. Proteins placed by automatic annotation (unreviewed entries).

Sub-pathway: N(2)-acetyl-L-ornithine from L-glutamate
Step 1 of 4: amino-acid N-acetyltransferase (EC 2.3.1.1); glutamate N-acetyltransferase (EC 2.3.1.35). Genes: argJ (CCALI_02161, S0EZ46)
  L-glutamate + acetyl-CoA = N-acetyl-L-glutamate + CoA + H(+) [RHEA:24292]
  N(2)-acetyl-L-ornithine + L-glutamate = N-acetyl-L-glutamate + L-ornithine [RHEA:15349]
Step 2 of 4: acetylglutamate kinase (EC 2.7.2.8). Genes: argB (CCALI_02162, S0EZP2)
  N-acetyl-L-glutamate + ATP = N-acetyl-L-glutamyl 5-phosphate + ADP [RHEA:14629]
Step 3 of 4: N-acetyl-gamma-glutamyl-phosphate reductase (EC 1.2.1.38). Genes: argC (CCALI_02160, S0EVX6)
  N-acetyl-L-glutamate 5-semialdehyde + phosphate + NADP(+) = N-acetyl-L-glutamyl 5-phosphate + NADPH + H(+) [RHEA:21588]
Step 4 of 4: acetylornithine transaminase (EC 2.6.1.11). Genes: argD (CCALI_02163, S0EVX2)
  N(2)-acetyl-L-ornithine + 2-oxoglutarate = N-acetyl-L-glutamate 5-semialdehyde + L-glutamate [RHEA:18049]

Sub-pathway: carbamoyl phosphate from bicarbonate
Step 1 of 1: carbamoyl-phosphate synthase (glutamine-hydrolyzing) (EC 6.3.5.5). Genes: carA (CCALI_00114, S0EWA5)
  hydrogencarbonate + L-glutamine + 2 ATP + H2O = carbamoyl phosphate + L-glutamate + 2 ADP + phosphate + 2 H(+) [RHEA:18633]
  L-glutamine + H2O = L-glutamate + NH4(+) [RHEA:15889]

Sub-pathway: L-arginine from L-ornithine and carbamoyl phosphate
Step 2 of 3: argininosuccinate synthase (EC 6.3.4.5). Genes: argG (CCALI_02165, S0EVY0)
  L-citrulline + L-aspartate + ATP = 2-(N(omega)-L-arginino)succinate + AMP + diphosphate + H(+) [RHEA:10932]
Step 3 of 3: argininosuccinate lyase (EC 4.3.2.1). Genes: argH (CCALI_02166, S0EZ49)
  2-(N(omega)-L-arginino)succinate = fumarate + L-arginine [RHEA:24020]
